Hexose metabolism in Leptinotarsa decemlineata

Class: Carbohydrate metabolism. Proteins placed by automatic annotation (unreviewed entries).

Member: hexokinase (EC 2.7.1.1); glucokinase (EC 2.7.1.2). Genes: Hex2-1 (A0A1W5YLJ8), Hex2-2 (A0A1W5YLK0)
  D-glucose + ATP = D-glucose 6-phosphate + ADP + H(+) [RHEA:17825]
  a D-hexose + ATP = a D-hexose 6-phosphate + ADP + H(+) [RHEA:22740]
  D-fructose + ATP = D-fructose 6-phosphate + ADP + H(+) [RHEA:16125]
  D-mannose + ATP = D-mannose 6-phosphate + ADP + H(+) [RHEA:11028]
